IMP biosynthesis via de novo pathway in Picea sitchensis

Class: Purine metabolism. Proteins placed by automatic annotation (unreviewed entries).

Sub-pathway: 5-amino-1-(5-phospho-D-ribosyl)imidazole from N(2)-formyl-N(1)-(5-phospho-D-ribosyl)glycinamide
Step 2 of 2: phosphoribosylformylglycinamidine cyclo-ligase (EC 6.3.3.1). Genes: D5ACW3
  2-formamido-N(1)-(5-O-phospho-beta-D-ribosyl)acetamidine + ATP = 5-amino-1-(5-phospho-beta-D-ribosyl)imidazole + ADP + phosphate + H(+) [RHEA:23032]

Sub-pathway: 5-amino-1-(5-phospho-D-ribosyl)imidazole-4-carboxamide from 5-amino-1-(5-phospho-D-ribosyl)imidazole-4-carboxylate
Step 2 of 2: adenylosuccinate lyase (EC 4.3.2.2). Genes: B8LLV0
  N(6)-(1,2-dicarboxyethyl)-AMP = fumarate + AMP [RHEA:16853]
  (2S)-2-[5-amino-1-(5-phospho-beta-D-ribosyl)imidazole-4-carboxamido]succinate = 5-amino-1-(5-phospho-beta-D-ribosyl)imidazole-4-carboxamide + fumarate [RHEA:23920]

Sub-pathway: N(1)-(5-phospho-D-ribosyl)glycinamide from 5-phospho-alpha-D-ribose 1-diphosphate
Step 1 of 2: amidophosphoribosyltransferase (EC 2.4.2.14). Genes: B8LMG0
  5-phospho-beta-D-ribosylamine + L-glutamate + diphosphate = 5-phospho-alpha-D-ribose 1-diphosphate + L-glutamine + H2O [RHEA:14905]
